# P2RY4
Organism: Homo sapiens
Evidence: text mining, prediction, high-throughput screens or automatic expansion of pathway diagrams; not curated as such by hand
Identifier: P51582
Protein name: P2Y purinoceptor 4

Text-mined or predicted regulation:
1. PRKCB (Protein kinase C beta type) acts on P2RY4 [NetworKIN; PMID 17570479]
2. EZH2 (Histone-lysine N-methyltransferase EZH2) induces transcription of P2RY4 [ExTRI; PMID 21399658]
3. MYOD1 (Myoblast determination protein 1) induces transcription of P2RY4 [ExTRI; PMID 16652159]
4. STAT2 (Signal transducer and activator of transcription 2) induces transcription of P2RY4 [ExTRI; PMID 21399658]
5. TP53 (Cellular tumor antigen p53) induces transcription of P2RY4 [ExTRI; PMID 16652159]
6. TP73 (Tumor protein p73) induces transcription of P2RY4 [ExTRI; PMID 16652159]
7. Transcription factors without a cited paper, each regulates transcription of P2RY4: E2F1 [RegNetwork, TRED, DoRothEA confidence D]
8. Phosphorylation at Ser334 by PRKCB [KEA; PMID 17570479]